EMBL GEMs Bacillus horikoshii 20a: Sulfur metabolism
Organism: Bacillus horikoshii 20a
5 reactions and 2 genes.
The model file names no subsystems; reactions are grouped by the subsystem or pathway that their identifiers have in BiGG, VMH, KEGG or MetaCyc, so a group may be only a fragment of its pathway.

1. Adenosine 5'-phosphosulfate reductase;, EC 1.8.4.10
   Adenosine 5'-phosphosulfate + Reduced thioredoxin -> AMP + 2 H+ + Sulfite + Oxidized thioredoxin  (cytosol)
   Genes: B4U37_RS02455 [WP_088020101_1]

2. Thiosulfate Reductase, EC 2.8.1.3
   2 Reduced glutathione + Thiosulfate <-> Oxidized glutathione + Hydrogen sulfide + Sulfite  (cytosol)

3. FMNH2 dependent monooxygenase
   Reduced FMN + O2 + Taurine -> Aminoacetaldehyde + FMN + H+ + H2O + Sulfite  (cytosol)

4. Aminoacetaldehyde oxidation
   Aminoacetaldehyde + H2O + NAD+ -> Glycine + 2 H+ + NADH  (cytosol)
   Genes: adh [WP_088018327_1]

5. Metanesulfonate reductase  NADPH2, EC 1.8.2.2
   3 H2O + 3 NADP+ + Methanethiol <-> 4 H+ + Methanesulfonate + 3 NADPH  (cytosol)

Genes: adh, B4U37_RS02455